Pathway: Phenylalanine metabolism - Sphaerospermopsis torques-reginae
KEGG pathway stoq00360
Organism: Sphaerospermopsis torques-reginae (Prokaryotes > Bacteria > Cyanobacteriota > Sphaerospermopsis)
The steps and any description are KEGG's general ones. This genome's genes are matched to them by orthology.
Only part of this genome's gene assignments is listed here.
Class: Metabolism > Amino acid metabolism

Reactions:
- (3S)-3-Hydroxyadipyl-CoA => 3-Oxoadipyl-CoA. (3S)-3-Hydroxyadipyl-CoA + NAD+ <=> 3-Oxoadipyl-CoA + NADH + H+ (R06941, EC 1.1.1.157). Catalysed by 3-hydroxybutyryl-CoA dehydrogenase: K2F26_13105.
- Phenylpyruvate <=> L-Phenylalanine. L-Phenylalanine + 2-Oxoglutarate <=> Phenylpyruvate + L-Glutamate (R00694, EC 2.6.1.1, 2.6.1.9). Catalysed by aspartate aminotransferase: K2F26_03750; histidinol-phosphate aminotransferase: K2F26_06755.
- Phenylpyruvate => 2-Hydroxyphenylacetate. Phenylpyruvate + Oxygen <=> 2-Hydroxyphenylacetate + CO2 (R01372, EC 1.13.11.27). Catalysed by 4-hydroxyphenylpyruvate dioxygenase: hppD (K2F26_21350).
- 2-Phenylacetamide => Phenylacetic acid. 2-Phenylacetamide + H2O <=> Phenylacetic acid + Ammonia (R02540, EC 3.5.1.4). Catalysed by amidase: K2F26_07780.
- Phenethylamine <=> Phenylacetaldehyde. Phenethylamine + Oxygen + H2O <=> Phenylacetaldehyde + Ammonia + Hydrogen peroxide (R02613, EC 1.4.3.21). Catalysed by primary-amine oxidase: K2F26_20220.
